A KEGG organism pathway
Organism: Variovorax sp. PMC12 (Prokaryotes > Bacteria > Betaproteobacteria > Variovorax)
Derived from the reference map by orthology, which does not show that the pathway is active here.

Reactions
* Acetyl-CoA => Malonyl-CoA. ATP + Acetyl-CoA + HCO3- <=> ADP + Orthophosphate + Malonyl-CoA (R00742, EC 6.4.1.2). Catalysed by acetyl-CoA/propionyl-CoA/long-chain acyl-CoA carboxylase, biotin carboxylase, biotin carboxyl carrier protein: C4F17_20360.
* Malonyl-CoA + Acyl-carrier protein => Malonyl-[acyl-carrier protein]. Malonyl-CoA + Acyl-carrier protein <=> CoA + Malonyl-[acyl-carrier protein] (R01626, EC 2.3.1.39). Catalysed by [acyl-carrier-protein] S-malonyltransferase: fabD (C4F17_11465).
* Very-long-chain acyl-CoA => Very-long-chain alpha-carboxyacyl-CoA. ATP + Very-long-chain acyl-CoA + HCO3- <=> ADP + Orthophosphate + Very-long-chain alpha-carboxyacyl-CoA (R13256, EC 6.4.1.-). Catalysed by acetyl-CoA/propionyl-CoA/long-chain acyl-CoA carboxylase, biotin carboxylase, biotin carboxyl carrier protein: C4F17_20360.
* Apo-[acyl-carrier protein] => Acyl-carrier protein. CoA + Apo-[acyl-carrier protein] <=> Adenosine 3',5'-bisphosphate + Acyl-carrier protein (R01625, EC 2.7.8.7). Catalysed by holo-[acyl-carrier protein] synthase: C4F17_11385.

Other genes on the map
* C4F17_00710: acyl carrier protein [K02078]
* C4F17_01210: acyl carrier protein [K02078]
* C4F17_06250: acyl carrier protein [K02078]
* C4F17_11455: acyl carrier protein [K02078]

The pathway described above: Mycolic acid biosynthesis - Variovorax sp. PMC12
KEGG pathway vam00074
Class: Metabolism > Lipid metabolism
